GMP biosynthesis in Thamnidium elegans

Class: Purine metabolism. Proteins placed by automatic annotation (unreviewed entries).

Sub-pathway: GMP from XMP (L-Gln route)
Step 1 of 1: GMP synthase (glutamine-hydrolyzing) (EC 6.3.5.2). Genes: INT48_004229 (A0A8H7SI50), INT48_001947 (A0A8H7STN4)
  XMP + L-glutamine + ATP + H2O = GMP + L-glutamate + AMP + diphosphate + 2 H(+) [RHEA:11680]
